# SSTR1
Organism: Sus scrofa

Ligands in cell-cell communication lists:
- CORT: listed by ConnectomeDB2025; inferred from the human pair; PMID 9125122, 9650799
- SST (Somatostatin): listed by ConnectomeDB2025; inferred from the human pair; PMID 1346068